AMP biosynthesis via de novo pathway in Marinibacterium profundimaris

Class: Purine metabolism. Proteins placed by automatic annotation (unreviewed entries).

Sub-pathway: AMP from IMP
Step 1 of 2: adenylosuccinate synthase (EC 6.3.4.4). Genes: purA (ATO3_16070, A0A225NGB8)
  IMP + L-aspartate + GTP = N(6)-(1,2-dicarboxyethyl)-AMP + GDP + phosphate + 2 H(+) [RHEA:15753]
Step 2 of 2: adenylosuccinate lyase (EC 4.3.2.2). Genes: ATO3_00525 (A0A225NSF8)
  (2S)-2-[5-amino-1-(5-phospho-beta-D-ribosyl)imidazole-4-carboxamido]succinate = 5-amino-1-(5-phospho-beta-D-ribosyl)imidazole-4-carboxamide + fumarate [RHEA:23920]
  N(6)-(1,2-dicarboxyethyl)-AMP = fumarate + AMP [RHEA:16853]
